EMBL GEMs Cetobacterium ceti ATCC 700028: NAD Metabolism
Organism: Cetobacterium ceti ATCC 700028
5 reactions and 5 genes.
The model file names no subsystems; reactions are grouped by the subsystem or pathway that their identifiers have in BiGG, VMH, KEGG or MetaCyc, so a group may be only a fragment of its pathway.

1. Nicotinamide ribonucleotide phosphohydrolase, EC 3.1.3.5
   H2O + NMN -> Phosphate + N Ribosylnicotinamide C11H15N2O5  (cytosol)
   Genes: WP_078693301.1 or WP_078693662.1 or WP_078694430.1

2. Purine nucleoside phosphorylase, EC 2.4.2.1
   Phosphate + N Ribosylnicotinamide C11H15N2O5 <-> H+ + Nicotinamide + Alpha-D-Ribose 1-phosphate  (cytosol)
   Genes: WP_078693213.1 or WP_078693900.1

3. Nucleotide phosphatase, EC 2.4.2.1
   H+ + Nicotinate + Alpha-D-Ribose 1-phosphate -> Phosphate + Nicotinate D-ribonucleoside  (cytosol)
   Genes: WP_078693900.1

4. Nicotinate D-ribonucleotide synthase (ATP), EC 2.7.1.173
   ATP + Nicotinate D-ribonucleoside -> ADP + H+ + Nicotinate D-ribonucleotide  (cytosol)
   Genes: WP_078693301.1 or WP_078693662.1

5. 5'-nucleotidase, EC 3.1.3.5
   H2O + Nicotinate D-ribonucleotide -> Phosphate + Nicotinate D-ribonucleoside  (cytosol)
   Genes: WP_078694430.1

Genes: WP_078693301.1, WP_078693662.1, WP_078694430.1, WP_078693900.1, WP_078693213.1